A KEGG organism pathway
Organism: Campylobacter rectus (Prokaryotes > Bacteria > Campylobacterota > Campylobacter)
Derived from the reference map by orthology, which does not show that the pathway is active here.

Genes
- ddlA (CRECT_1185): D-alanine--D-alanine ligase [K01921; EC 6.3.2.4]
- alr (CRECT_1858): alanine racemase [K01775; EC 5.1.1.1]
- murF (CRECT_1182): D-alanyl-D-alanine-adding enzyme [K01929; EC 6.3.2.10]
- mraY (CRECT_1950): phospho-N-acetylmuramoyl-pentapeptide transferase [K01000; EC 2.7.8.13]
- murG (CRECT_1179): N-acetylglucosaminyl transferase [K02563; EC 2.4.1.227]

Name of this pathway: Vancomycin resistance - Campylobacter rectus
KEGG pathway crx01502
Class: Human Diseases > Drug resistance: antimicrobial

Vancomycin (VCM) is a glycopeptide antibiotic agent that inhibits the synthesis of peptidolgycan in the production of bacterial cell walls. It is active in most Gram-positive bacteria and acts by binding to the D-Ala-D-Ala C-terminus of pentapeptide, thus blocking the addition of subunits to the peptidoglycan backbone. The resistance to VCM was first described among enterococci in the late 1980s in Europe. Subsequently, vancomycin-resistant enteococci (VRE) have been observed in many countries. The genes encoding resistance are carried on plasmids that can tranfer themselves from cell to cell and on tranponsons that can jump from plamids to the chromosome. Up to now, at least six resistance operon types are characterized, namely VanA, VanB, VanC, VanD, VanE and VanG. The VanA and VanB operons are detected on plasmids or in the chromosome, whereas the rest are found in the chromosome. In addition, Streptomyces, which is non-pathogenic, non-glycopeptide-producing actinomycete, also shows high-level resistance to VCM. In Streptomyces, novel genes (vanK and vanJ) are characterized with no counterparts found in the resistance clusters of pathogenic bacteria. The expression of vancomycin resistance pathway is induced by the VanS-VanR two component system, and D-Ala-D-Lac or D-Ala-D-Ser dipsipeptides are formed in place of D-Ala-D-Ala dipeptide. Thus, VCM cannot bind to pentadepsipeptide[D-Lac] or pentadepsipeptide[D-Ser]. The D-Ala-D-Lac variation shows high levels of resistance to VCM, especially in VanA type, wheras the D-Ala-D-Ser variation shows low levels of resistance. The modified pepidoglycan can interact with cross-linking enzymes (PBPs), thus cell wall is successfully formed.
